Organism: Chlorocebus sabaeus
Source: Rat Genome Database Pathway Ontology annotations
Evidence codes: ISO sequence orthology

Genes annotated directly (12):
- CAD (carbamoyl-phosphate synthetase 2, aspartate transcarbamylase, and dihydroorotase): ISO PMID:15096496
- CMPK1 (cytidine/uridine monophosphate kinase 1): ISO PMID:12678497
- CMPK2 (cytidine/uridine monophosphate kinase 2): ISO PMID:192455
- CTPS1 (CTP synthase 1): ISO PMID:12678497
- CTPS2 (CTP synthase 2): ISO PMID:20739275
- DHODH (dihydroorotate dehydrogenase (quinone)): ISO PMID:15096496
- LOC103242911 (nucleoside diphosphate kinase B): ISO PMID:11768308
- NME1 (NME/NM23 nucleoside diphosphate kinase 1): ISO PMID:11768308
- NME3 (NME/NM23 nucleoside diphosphate kinase 3): ISO PMID:11768308
- NME4 (NME/NM23 nucleoside diphosphate kinase 4): ISO PMID:11768308
- NME6 (NME/NM23 nucleoside diphosphate kinase 6): ISO PMID:11768308
- UMPS (uridine monophosphate synthetase): ISO PMID:15096496

Pathway: de novo pyrimidine biosynthetic pathway
In the de novo biosynthetic pathway, pyrimidines are synthesized from simple precursors. Six reactions carried out by three enzymes in higher eukaryotes result in the formation of UMP, the precursor of all other pyrimidine nucleotides.
Identifier: PW:0000862
Parent terms: is a pyrimidine biosynthetic pathway
